Clusters of the STRING functional association network
Organism: Paracoccus contaminans

Ribosome: rplU (50S ribosomal protein L21); fusA (Elongation factor G); rpsG (30S ribosomal protein S7); rpsL (30S ribosomal protein S12); rpoC (DNA-directed RNA polymerase subunit beta); rplL (50S ribosomal protein L7/L12); rplJ (50S ribosomal protein L10); rplA (50S ribosomal protein L1); rplK (50S ribosomal protein L11); rpsF (30S ribosomal protein S6); rpsI (30S ribosomal protein S9); rplM (50S ribosomal protein L13); rplQ (50S ribosomal protein L17); rpsK (30S ribosomal protein S11); rpsM (30S ribosomal protein S13); rplO (50S ribosomal protein L15); rpsO (30S ribosomal protein S15); rpsJ (30S ribosomal protein S10); rplC (50S ribosomal protein L3); rplD (50S ribosomal protein L4); rplW (50S ribosomal protein L23); rplB (50S ribosomal protein L2); rpsS (30S ribosomal protein S19); rplV (50S ribosomal protein L22); rpsC (30S ribosomal protein S3); rplP (50S ribosomal protein L16); rpmC (50S ribosomal protein L29); rpsQ (30S ribosomal protein S17); rplN (50S ribosomal protein L14); rplX (50S ribosomal protein L24); rplE (50S ribosomal protein L5); rpsN (30S ribosomal protein S14); rpsH (30S ribosomal protein S8); rplF (50S ribosomal protein L6); rplR (50S ribosomal protein L18); rpsE (30S ribosomal protein S5); rpmD (50S ribosomal protein L30); rpsD (30S ribosomal protein S4); rpsB (30S ribosomal protein S2)
Lipopolysaccharide transport, and Ribosomal small subunit binding: ARJ70799.1 (Derived by automated computational analysis using gene prediction meth); ARJ69528.1 (Hypothetical protein); ARJ70800.1 (Lipopolysaccharide transport periplasmic protein LptA); hpf (Ribosomal subunit interface protein); ARJ69530.1 (PTS lactose transporter subunit IIC)
Ribosome: fusA (Elongation factor G); rpsG (30S ribosomal protein S7); rpsL (30S ribosomal protein S12); rpoC (DNA-directed RNA polymerase subunit beta); rpsF (30S ribosomal protein S6); rpsI (30S ribosomal protein S9); rplM (50S ribosomal protein L13); rplQ (50S ribosomal protein L17); rpsK (30S ribosomal protein S11); rpsM (30S ribosomal protein S13); rplO (50S ribosomal protein L15); rpsO (30S ribosomal protein S15); rpsJ (30S ribosomal protein S10); rplC (50S ribosomal protein L3); rplD (50S ribosomal protein L4); rplW (50S ribosomal protein L23); rplB (50S ribosomal protein L2); rpsS (30S ribosomal protein S19); rplV (50S ribosomal protein L22); rpsC (30S ribosomal protein S3); rplP (50S ribosomal protein L16); rpmC (50S ribosomal protein L29); rpsQ (30S ribosomal protein S17); rplN (50S ribosomal protein L14); rplX (50S ribosomal protein L24); rplE (50S ribosomal protein L5); rpsN (30S ribosomal protein S14); rpsH (30S ribosomal protein S8); rplF (50S ribosomal protein L6); rplR (50S ribosomal protein L18); rpsE (30S ribosomal protein S5); rpmD (50S ribosomal protein L30); rpsD (30S ribosomal protein S4); rpsB (30S ribosomal protein S2)
Arginine biosynthesis, and Lysine biosynthesis: ARJ68370.1 (Glutamine synthetase); ARJ68609.1 (Transcriptional regulator); ARJ68610.1 (Type I glutamate--ammonia ligase); ARJ68754.1 (Ornithine decarboxylase); dapA (Lytic transglycosylase); lysA (Diaminopimelate decarboxylase); argH (Argininosuccinate lyase); ARJ68835.1 (Aspartate kinase); argG (Argininosuccinate synthase); argB (Acetylglutamate kinase); dapB (4-hydroxy-tetrahydrodipicolinate reductase); asd (Aspartate-semialdehyde dehydrogenase); dapF (Diaminopimelate epimerase); argJ (Bifunctional ornithine acetyltransferase/N-acetylglutamate synthase); ARJ69390.1 (Ornithine carbamoyltransferase); ARJ69391.1 (Arginase); ARJ69392.1 (Hypothetical protein); argD (Acetylornithine transaminase); ARJ69419.1 (dapE-encoded N-succinyl-L,L-diaminopimelic acid desuccinylase (DapE), ); ARJ69521.1 (Dihydropyrimidine dehydrogenase); ARJ69523.1 (Glutamate synthase large subunit); argC (N-acetyl-gamma-glutamyl-phosphate reductase); ARJ69570.1 (Aspartate aminotransferase); ARJ70824.1 (Ammonia channel protein); dapE (Succinyl-diaminopimelate desuccinylase); carB (Carbamoyl phosphate synthase large subunit); ARJ70021.1 (Glutamine synthetase); ARJ70135.1 (Glutamine-synthetase adenylyltransferase); ARJ70890.1 (Glutamate dehydrogenase); ARJ70530.1 (Homoserine dehydrogenase); pxpA (Hypothetical protein); ARJ70541.1 (Kinase); ARJ70941.1 (Allophanate hydrolase); carA (Carbamoyl phosphate synthase small subunit)
Arginine biosynthetic process, and Lysine biosynthetic process: dapA (Lytic transglycosylase); lysA (Diaminopimelate decarboxylase); argH (Argininosuccinate lyase); ARJ68835.1 (Aspartate kinase); argG (Argininosuccinate synthase); argB (Acetylglutamate kinase); dapB (4-hydroxy-tetrahydrodipicolinate reductase); asd (Aspartate-semialdehyde dehydrogenase); dapF (Diaminopimelate epimerase); argJ (Bifunctional ornithine acetyltransferase/N-acetylglutamate synthase); ARJ69390.1 (Ornithine carbamoyltransferase); argD (Acetylornithine transaminase); ARJ69419.1 (dapE-encoded N-succinyl-L,L-diaminopimelic acid desuccinylase (DapE), ); argC (N-acetyl-gamma-glutamyl-phosphate reductase); ARJ69570.1 (Aspartate aminotransferase); dapE (Succinyl-diaminopimelate desuccinylase); carB (Carbamoyl phosphate synthase large subunit); ARJ70530.1 (Homoserine dehydrogenase); carA (Carbamoyl phosphate synthase small subunit)
Arginine biosynthetic process: argH (Argininosuccinate lyase); argG (Argininosuccinate synthase); argB (Acetylglutamate kinase); argJ (Bifunctional ornithine acetyltransferase/N-acetylglutamate synthase); ARJ69390.1 (Ornithine carbamoyltransferase); argD (Acetylornithine transaminase); ARJ69419.1 (dapE-encoded N-succinyl-L,L-diaminopimelic acid desuccinylase (DapE), ); argC (N-acetyl-gamma-glutamyl-phosphate reductase); ARJ69570.1 (Aspartate aminotransferase); dapE (Succinyl-diaminopimelate desuccinylase); carB (Carbamoyl phosphate synthase large subunit); carA (Carbamoyl phosphate synthase small subunit)
Arginine biosynthesis: argH (Argininosuccinate lyase); argG (Argininosuccinate synthase); argB (Acetylglutamate kinase); argJ (Bifunctional ornithine acetyltransferase/N-acetylglutamate synthase); argD (Acetylornithine transaminase); argC (N-acetyl-gamma-glutamyl-phosphate reductase)
Small ribosomal subunit, and rRNA-binding: fusA (Elongation factor G); rpsG (30S ribosomal protein S7); rpsL (30S ribosomal protein S12); rpsK (30S ribosomal protein S11); rpsM (30S ribosomal protein S13); rpsO (30S ribosomal protein S15); rpsJ (30S ribosomal protein S10); rpsS (30S ribosomal protein S19); rpsC (30S ribosomal protein S3); rpsQ (30S ribosomal protein S17); rpsN (30S ribosomal protein S14); rpsH (30S ribosomal protein S8); rpsE (30S ribosomal protein S5); rpsD (30S ribosomal protein S4); rpsB (30S ribosomal protein S2)
Monobactam biosynthesis: dapA (Lytic transglycosylase); ARJ68835.1 (Aspartate kinase); dapB (4-hydroxy-tetrahydrodipicolinate reductase); asd (Aspartate-semialdehyde dehydrogenase); ARJ70530.1 (Homoserine dehydrogenase)
Nitrogen metabolism, and Cyclophilin-like domain superfamily: ARJ68370.1 (Glutamine synthetase); ARJ68609.1 (Transcriptional regulator); ARJ68610.1 (Type I glutamate--ammonia ligase); ARJ69521.1 (Dihydropyrimidine dehydrogenase); ARJ69523.1 (Glutamate synthase large subunit); ARJ70824.1 (Ammonia channel protein); ARJ70021.1 (Glutamine synthetase); ARJ70135.1 (Glutamine-synthetase adenylyltransferase); ARJ70890.1 (Glutamate dehydrogenase); pxpA (Hypothetical protein); ARJ70541.1 (Kinase); ARJ70941.1 (Allophanate hydrolase)
rRNA-binding: rpsK (30S ribosomal protein S11); rpsM (30S ribosomal protein S13); rpsJ (30S ribosomal protein S10); rpsS (30S ribosomal protein S19); rpsC (30S ribosomal protein S3); rpsQ (30S ribosomal protein S17); rpsN (30S ribosomal protein S14); rpsH (30S ribosomal protein S8); rpsE (30S ribosomal protein S5); rpsD (30S ribosomal protein S4)
Nitrogen metabolism: ARJ68370.1 (Glutamine synthetase); ARJ68610.1 (Type I glutamate--ammonia ligase); ARJ69521.1 (Dihydropyrimidine dehydrogenase); ARJ69523.1 (Glutamate synthase large subunit); ARJ70890.1 (Glutamate dehydrogenase)
Glycine, serine and threonine metabolism, and Sulfur amino acid metabolic process: ARJ68336.1 (Cysteine synthase A); B0A89_00465 (tRNA-Leu); cysS (cysteine--tRNA ligase); ARJ68745.1 (Aminotransferase); ARJ68755.1 (Methylenetetrahydrofolate reductase [NAD(P)H]); ilvA (Threonine dehydratase); ARJ68864.1 (Septum site-determining protein); gcvP (Glycine dehydrogenase (aminomethyl-transferring)); gcvH (Glycine cleavage system protein H); gcvT (Glycine cleavage system protein T); ahcY (Adenosylhomocysteinase); ARJ69166.1 ((Fe-S)-binding protein); ARJ69167.1 (Hybrid-cluster NAD(P)-dependent oxidoreductase); ARJ69170.1 (TetR family transcriptional regulator); ARJ69171.1 (N-methylproline demethylase); metN (Efflux transporter periplasmic adaptor subunit); ARJ69325.1 (DL-methionine transporter permease subunit); ARJ69326.1 (Metal ABC transporter substrate-binding protein); ARJ69345.1 (Sarcosine oxidase subunit beta); ARJ69347.1 (Sarcosine oxidase subunit delta); ARJ69348.1 (Sarcosine oxidase subunit alpha); ARJ69349.1 (Sarcosine oxidase subunit gamma); ARJ69637.1 (L-serine ammonia-lyase); glyA (Serine hydroxymethyltransferase); ARJ69753.1 (Threonine synthase); ARJ69778.1 (Serine O-acetyltransferase); ARJ69786.1 (Phosphoserine phosphatase SerB); ARJ69917.1 (O-acetylhomoserine aminocarboxypropyltransferase); ARJ69998.1 (O-succinylhomoserine sulfhydrylase); metAA (Homoserine O-succinyltransferase); ARJ70481.1 (Low specificity L-threonine aldolase)
Glycine, serine and threonine metabolism, and Lipid oxidation: cysS (cysteine--tRNA ligase); ilvA (Threonine dehydratase); ARJ68864.1 (Septum site-determining protein); gcvP (Glycine dehydrogenase (aminomethyl-transferring)); gcvH (Glycine cleavage system protein H); gcvT (Glycine cleavage system protein T); ARJ69166.1 ((Fe-S)-binding protein); ARJ69167.1 (Hybrid-cluster NAD(P)-dependent oxidoreductase); ARJ69170.1 (TetR family transcriptional regulator); ARJ69171.1 (N-methylproline demethylase); ARJ69345.1 (Sarcosine oxidase subunit beta); ARJ69347.1 (Sarcosine oxidase subunit delta); ARJ69348.1 (Sarcosine oxidase subunit alpha); ARJ69349.1 (Sarcosine oxidase subunit gamma); ARJ69637.1 (L-serine ammonia-lyase); glyA (Serine hydroxymethyltransferase); ARJ69753.1 (Threonine synthase); ARJ69778.1 (Serine O-acetyltransferase); ARJ69786.1 (Phosphoserine phosphatase SerB); ARJ70481.1 (Low specificity L-threonine aldolase)
Glycine, serine and threonine metabolism: ilvA (Threonine dehydratase); ARJ68864.1 (Septum site-determining protein); gcvP (Glycine dehydrogenase (aminomethyl-transferring)); gcvH (Glycine cleavage system protein H); gcvT (Glycine cleavage system protein T); ARJ69345.1 (Sarcosine oxidase subunit beta); ARJ69347.1 (Sarcosine oxidase subunit delta); ARJ69348.1 (Sarcosine oxidase subunit alpha); ARJ69349.1 (Sarcosine oxidase subunit gamma); glyA (Serine hydroxymethyltransferase); ARJ69753.1 (Threonine synthase); ARJ70481.1 (Low specificity L-threonine aldolase)
Glycine metabolic process: ARJ68864.1 (Septum site-determining protein); gcvP (Glycine dehydrogenase (aminomethyl-transferring)); gcvH (Glycine cleavage system protein H); gcvT (Glycine cleavage system protein T); glyA (Serine hydroxymethyltransferase)
Small ribosomal subunit, and K Homology domain, type 2: rpsJ (30S ribosomal protein S10); rpsS (30S ribosomal protein S19); rpsC (30S ribosomal protein S3); rpsH (30S ribosomal protein S8); rpsE (30S ribosomal protein S5)
